Hdac7
Organism: Mus musculus (translated from human by orthology)
Evidence: text mining, prediction, high-throughput screens or automatic expansion of pathway diagrams; not curated as such by hand
Identifier: Q8C2B3
Protein name: Histone deacetylase 7

Text-mined or predicted regulation:
- Angpt1 (Angiopoietin-1) acts on Hdac7 [Sparser; PMID 22628435]
- Prkca acts on Hdac7 [NetworKIN; PMID 17570479]
- Rps6ka3 (Ribosomal protein S6 kinase alpha-3) acts on Hdac7 [NetworKIN; PMID 17570479]
- Transcription factors without a cited paper, each regulates transcription of Hdac7: Atf1, Atf7, Bach2, Crem, E2f7, Elf1, Foxp2, Gm28047, Hmgn3, Ikzf1, Kdm5b, Klf1, Klf13, Maf, Maz, Myb, Mynn, Neurod1, Nfe2l2, Rbpj, Smad1, Sox6, Srebf2, Vdr, Yy1, Zbtb7a, Zeb1, Zfx, Zhx1, Zhx2, Znf263, Znf740 [ReMap, DoRothEA confidence D]; Ctcf [ENCODE-distal, PAZAR, ReMap, DoRothEA confidence B]; Egr1, Fos, Foxa1, Gata2, Gata3, Hnf4a [PAZAR, DoRothEA confidence D]; Ep300, Rad21, Smc3 [ENCODE-distal]; Esr1, Nr3c1 [ENCODE-proximal]; Ets1 [PAZAR, ReMap, DoRothEA confidence B]; Fli1 [ARACNe-GTEx, ReMap, DoRothEA confidence C]; Nr2f1 [JASPAR, ReMap, DoRothEA confidence C]; Nr2f2 [HOCOMOCO, ReMap, DoRothEA confidence C]; Rara [ARACNe-GTEx, HOCOMOCO, ReMap, DoRothEA confidence B]; Tcf4 [ARACNe-GTEx, HOCOMOCO, JASPAR, ReMap, DoRothEA confidence B]; Tfap2c [ENCODE-proximal, PAZAR, DoRothEA confidence D]
- Phosphorylation at Ser155 by Pkd1 [Sparser; PMID 21680539]; Angpt1 [Sparser; PMID 22628435]
- Phosphorylation at Ser178 by Pkd1 [Sparser; PMID 21680539]; Angpt1 [Sparser; PMID 22628435]
- Phosphorylation at Ser344 by Pkd1 [Sparser; PMID 21680539]; Angpt1 [Sparser; PMID 22628435]
- Phosphorylation at Ser359 by Pkd1 [Sparser; PMID 21680539]; Angpt1 [Sparser; PMID 22628435]
- Phosphorylation at Ser479 by Pkd1 [Sparser; PMID 21680539]; Angpt1 [Sparser; PMID 22628435]; Prkca [KEA; PMID 17570479]; Rps6ka3 [KEA; PMID 17570479]
- Phosphorylation at Ser486 by Pkd1 [Sparser; PMID 21680539]; Angpt1 [Sparser; PMID 22628435]; Prkca [KEA; PMID 17570479]; Rps6ka3 [KEA; PMID 17570479]